# Lipoic acid metabolism - Wenzhouxiangella marina
KEGG pathway wma00785
Organism: Wenzhouxiangella marina (Prokaryotes > Bacteria > other Gammaproteobacteria > Wenzhouxiangella)
The steps and any description are KEGG's general ones. This genome's genes are matched to them by orthology.
Only part of this genome's gene assignments is listed here.
Class: Metabolism > Metabolism of cofactors and vitamins

## Pyruvate oxidation, pyruvate => acetyl-CoA (module M00307, complete in this genome)
(1) Pyruvate + Thiamin diphosphate => 2-(alpha-Hydroxyethyl)thiamine diphosphate. Pyruvate + Thiamin diphosphate <=> 2-(alpha-Hydroxyethyl)thiamine diphosphate + CO2 (R00014, EC 1.2.4.1). Catalysed by pyruvate dehydrogenase E1 component: WM2015_2618.
(2) 2-(alpha-Hydroxyethyl)thiamine diphosphate + Enzyme N6-(lipoyl)lysine <=> [Dihydrolipoyllysine-residue acetyltransferase] S-acetyldihydrolipoyllysine + Thiamin diphosphate (R03270, EC 1.2.4.1). Catalysed by pyruvate dehydrogenase E1 component: WM2015_2618.
(3) [Dihydrolipoyllysine-residue acetyltransferase] S-acetyldihydrolipoyllysine => Acetyl-CoA + Enzyme N6-(dihydrolipoyl)lysine. Acetyl-CoA + Enzyme N6-(dihydrolipoyl)lysine <=> CoA + [Dihydrolipoyllysine-residue acetyltransferase] S-acetyldihydrolipoyllysine (R02569, EC 2.3.1.12). Catalysed by pyruvate dehydrogenase E2 component (dihydrolipoyllysine-residue acetyltransferase): WM2015_2617.
Alternative to steps 1-3: Pyruvate => Acetyl-CoA. Pyruvate + CoA + NAD+ <=> Acetyl-CoA + CO2 + NADH + H+ (R00209, EC 1.2.1.104). Catalysed by pyruvate dehydrogenase E1 component: WM2015_2618; dihydrolipoyl dehydrogenase: WM2015_1529, WM2015_2613, WM2015_48; pyruvate dehydrogenase E2 component (dihydrolipoyllysine-residue acetyltransferase): WM2015_2617.
(4) Enzyme N6-(dihydrolipoyl)lysine <=> Enzyme N6-(lipoyl)lysine. Enzyme N6-(dihydrolipoyl)lysine + NAD+ <=> Enzyme N6-(lipoyl)lysine + NADH + H+ (R07618, EC 1.8.1.4). Catalysed by dihydrolipoyl dehydrogenase: WM2015_1529, WM2015_2613, WM2015_48.

## Lipoic acid biosynthesis, plants and bacteria, octanoyl-ACP => dihydrolipoyl-E2/H (module M00881, complete in this genome)
(1) Octanoyl-[acp] => [Lipoyl-carrier protein E2]-N6-octanoyl-L-lysine. Octanoyl-[acp] + Lipoyl-carrier protein E2 <=> [Lipoyl-carrier protein E2]-N6-octanoyl-L-lysine + Acyl-carrier protein (R12427, EC 2.3.1.181). Catalysed by lipoyl(octanoyl) transferase: WM2015_235.
(2) [Lipoyl-carrier protein E2]-N6-octanoyl-L-lysine => Enzyme N6-(dihydrolipoyl)lysine. [Lipoyl-carrier protein E2]-N6-octanoyl-L-lysine + [Fe-S] cluster scaffold protein carrying a [4Fe-4S]2+ cluster + 2 S-Adenosyl-L-methionine + 2 Reduced [2Fe-2S] ferredoxin + 8 H+ <=> Enzyme N6-(dihydrolipoyl)lysine + [Fe-S] cluster scaffold protein + 2 Hydrogen sulfide + 4 Fe2+ + 2 L-Methionine + 2 5'-Deoxyadenosine + 2 Oxidized [2Fe-2S] ferredoxin (R12423, EC 2.8.1.8). Catalysed by lipoyl synthase: WM2015_1253.
(3) From the substrate of step 1: Octanoyl-[acp] => [Glycine cleavage system H]-N6-octanoyl-L-lysine. Octanoyl-[acp] + Glycine cleavage system H <=> [Glycine cleavage system H]-N6-octanoyl-L-lysine + Acyl-carrier protein (R12428, EC 2.3.1.181). Catalysed by lipoyl(octanoyl) transferase: WM2015_235.
(4) [Glycine cleavage system H]-N6-octanoyl-L-lysine => Dihydrolipoylprotein. [Glycine cleavage system H]-N6-octanoyl-L-lysine + [Fe-S] cluster scaffold protein carrying a [4Fe-4S]2+ cluster + 2 S-Adenosyl-L-methionine + 2 Reduced [2Fe-2S] ferredoxin + 8 H+ <=> Dihydrolipoylprotein + [Fe-S] cluster scaffold protein + 2 Hydrogen sulfide + 4 Fe2+ + 2 L-Methionine + 2 5'-Deoxyadenosine + 2 Oxidized [2Fe-2S] ferredoxin (R12424, EC 2.8.1.8). Catalysed by lipoyl synthase: WM2015_1253.

## Glycine cleavage system (module M00621, complete in this genome)
(1) Glycine + Lipoylprotein <=> [Protein]-S8-aminomethyldihydrolipoyllysine + CO2 (R03425, EC 1.4.4.2). Catalysed by glycine cleavage system P protein (glycine dehydrogenase): WM2015_1520.
(2) [Protein]-S8-aminomethyldihydrolipoyllysine + Tetrahydrofolate <=> Dihydrolipoylprotein + 5,10-Methylenetetrahydrofolate + Ammonia (R04125, EC 2.1.2.10). Catalysed by glycine cleavage system T protein (aminomethyltransferase): WM2015_417.
(3) Dihydrolipoylprotein <=> Lipoylprotein. Dihydrolipoylprotein + NAD+ <=> Lipoylprotein + NADH + H+ (R03815, EC 1.8.1.4). Catalysed by dihydrolipoyl dehydrogenase: WM2015_1529, WM2015_2613, WM2015_48.
(4) From the substrate of step 2: Glycine + Tetrahydrofolate => Ammonia + 5,10-Methylenetetrahydrofolate. Glycine + Tetrahydrofolate + NAD+ <=> 5,10-Methylenetetrahydrofolate + Ammonia + CO2 + NADH + H+ (R01221, EC 1.4.1.27). Catalysed by glycine cleavage system P protein (glycine dehydrogenase): WM2015_1520; dihydrolipoyl dehydrogenase: WM2015_1529, WM2015_2613, WM2015_48; glycine cleavage system T protein (aminomethyltransferase): WM2015_417; glycine cleavage system H protein: WM2015_350.

## Further reactions
Links Enzyme N6-(dihydrolipoyl)lysine + 2-Methylpropanoyl-CoA and [Dihydrolipoyllysine-residue (2-methylpropanoyl)transferase] S-(2-methylpropanoyl)dihydrolipoyllysine. 2-Methylpropanoyl-CoA + Enzyme N6-(dihydrolipoyl)lysine <=> CoA + [Dihydrolipoyllysine-residue (2-methylpropanoyl)transferase] S-(2-methylpropanoyl)dihydrolipoyllysine (R02662, EC 2.3.1.168). Catalysed by 2-oxoisovalerate dehydrogenase E2 component (dihydrolipoyl transacylase): WM2015_1805.
Links Enzyme N6-(dihydrolipoyl)lysine + (S)-2-Methylbutanoyl-CoA and [Dihydrolipoyllysine-residue (2-methylpropanoyl)transferase] S-(2-methylbutanoyl)dihydrolipoyllysine. (S)-2-Methylbutanoyl-CoA + Enzyme N6-(dihydrolipoyl)lysine <=> CoA + [Dihydrolipoyllysine-residue (2-methylpropanoyl)transferase] S-(2-methylbutanoyl)dihydrolipoyllysine (R03174, EC 2.3.1.168). Catalysed by 2-oxoisovalerate dehydrogenase E2 component (dihydrolipoyl transacylase): WM2015_1805.
Links Enzyme N6-(dihydrolipoyl)lysine + 3-Methylbutanoyl-CoA and [Dihydrolipoyllysine-residue (2-methylpropanoyl)transferase] S-(3-methylbutanoyl)dihydrolipoyllysine. 3-Methylbutanoyl-CoA + Enzyme N6-(dihydrolipoyl)lysine <=> CoA + [Dihydrolipoyllysine-residue (2-methylpropanoyl)transferase] S-(3-methylbutanoyl)dihydrolipoyllysine (R04097, EC 2.3.1.168). Catalysed by 2-oxoisovalerate dehydrogenase E2 component (dihydrolipoyl transacylase): WM2015_1805.
2-Oxoglutarate + Thiamin diphosphate => 3-Carboxy-1-hydroxypropyl-ThPP. 2-Oxoglutarate + Thiamin diphosphate <=> 3-Carboxy-1-hydroxypropyl-ThPP + CO2 (R00621, EC 1.2.4.2). Catalysed by 2-oxoglutarate dehydrogenase E1 component: WM2015_1531.
3-Carboxy-1-hydroxypropyl-ThPP + Enzyme N6-(lipoyl)lysine <=> [Dihydrolipoyllysine-residue succinyltransferase] S-succinyldihydrolipoyllysine + Thiamin diphosphate (R03316, EC 1.2.4.2). Catalysed by 2-oxoglutarate dehydrogenase E1 component: WM2015_1531.
Links Thiamin diphosphate + 3-Methyl-2-oxobutanoic acid and 2-Methyl-1-hydroxypropyl-ThPP. 3-Methyl-2-oxobutanoic acid + Thiamin diphosphate <=> 2-Methyl-1-hydroxypropyl-ThPP + CO2 (R07599, EC 1.2.4.4). Catalysed by 2-oxoisovalerate dehydrogenase E1 component subunit alpha: WM2015_1803; 2-oxoisovalerate dehydrogenase E1 component subunit beta: WM2015_1804; 2-oxoisovalerate dehydrogenase E1 component: WM2015_1339.
Links 2-Methyl-1-hydroxypropyl-ThPP + Enzyme N6-(lipoyl)lysine and Thiamin diphosphate + [Dihydrolipoyllysine-residue (2-methylpropanoyl)transferase] S-(2-methylpropanoyl)dihydrolipoyllysine. 2-Methyl-1-hydroxypropyl-ThPP + Enzyme N6-(lipoyl)lysine <=> [Dihydrolipoyllysine-residue (2-methylpropanoyl)transferase] S-(2-methylpropanoyl)dihydrolipoyllysine + Thiamin diphosphate (R07600, EC 1.2.4.4). Catalysed by 2-oxoisovalerate dehydrogenase E1 component subunit alpha: WM2015_1803; 2-oxoisovalerate dehydrogenase E1 component subunit beta: WM2015_1804; 2-oxoisovalerate dehydrogenase E1 component: WM2015_1339.
Links Thiamin diphosphate + 4-Methyl-2-oxopentanoate and 3-Methyl-1-hydroxybutyl-ThPP. 4-Methyl-2-oxopentanoate + Thiamin diphosphate <=> 3-Methyl-1-hydroxybutyl-ThPP + CO2 (R07601, EC 1.2.4.4). Catalysed by 2-oxoisovalerate dehydrogenase E1 component subunit alpha: WM2015_1803; 2-oxoisovalerate dehydrogenase E1 component subunit beta: WM2015_1804; 2-oxoisovalerate dehydrogenase E1 component: WM2015_1339.
Links 3-Methyl-1-hydroxybutyl-ThPP + Enzyme N6-(lipoyl)lysine and Thiamin diphosphate + [Dihydrolipoyllysine-residue (2-methylpropanoyl)transferase] S-(3-methylbutanoyl)dihydrolipoyllysine. 3-Methyl-1-hydroxybutyl-ThPP + Enzyme N6-(lipoyl)lysine <=> [Dihydrolipoyllysine-residue (2-methylpropanoyl)transferase] S-(3-methylbutanoyl)dihydrolipoyllysine + Thiamin diphosphate (R07602, EC 1.2.4.4). Catalysed by 2-oxoisovalerate dehydrogenase E1 component subunit alpha: WM2015_1803; 2-oxoisovalerate dehydrogenase E1 component subunit beta: WM2015_1804; 2-oxoisovalerate dehydrogenase E1 component: WM2015_1339.
Links Thiamin diphosphate + (S)-3-Methyl-2-oxopentanoic acid and 2-Methyl-1-hydroxybutyl-ThPP. (S)-3-Methyl-2-oxopentanoic acid + Thiamin diphosphate <=> 2-Methyl-1-hydroxybutyl-ThPP + CO2 (R07603, EC 1.2.4.4). Catalysed by 2-oxoisovalerate dehydrogenase E1 component subunit alpha: WM2015_1803; 2-oxoisovalerate dehydrogenase E1 component subunit beta: WM2015_1804; 2-oxoisovalerate dehydrogenase E1 component: WM2015_1339.
Links 2-Methyl-1-hydroxybutyl-ThPP + Enzyme N6-(lipoyl)lysine and Thiamin diphosphate + [Dihydrolipoyllysine-residue (2-methylpropanoyl)transferase] S-(2-methylbutanoyl)dihydrolipoyllysine. 2-Methyl-1-hydroxybutyl-ThPP + Enzyme N6-(lipoyl)lysine <=> [Dihydrolipoyllysine-residue (2-methylpropanoyl)transferase] S-(2-methylbutanoyl)dihydrolipoyllysine + Thiamin diphosphate (R07604, EC 1.2.4.4). Catalysed by 2-oxoisovalerate dehydrogenase E1 component subunit alpha: WM2015_1803; 2-oxoisovalerate dehydrogenase E1 component subunit beta: WM2015_1804; 2-oxoisovalerate dehydrogenase E1 component: WM2015_1339.
[Dihydrolipoyllysine-residue succinyltransferase] S-glutaryldihydrolipoyllysine => Enzyme N6-(dihydrolipoyl)lysine + Glutaryl-CoA. Glutaryl-CoA + Enzyme N6-(dihydrolipoyl)lysine <=> CoA + [Dihydrolipoyllysine-residue succinyltransferase] S-glutaryldihydrolipoyllysine (R02571, EC 2.3.1.61). Catalysed by 2-oxoglutarate dehydrogenase E2 component (dihydrolipoamide succinyltransferase): WM2015_1530.
[Dihydrolipoyllysine-residue succinyltransferase] S-succinyldihydrolipoyllysine => Succinyl-CoA + Enzyme N6-(dihydrolipoyl)lysine. Succinyl-CoA + Enzyme N6-(dihydrolipoyl)lysine <=> CoA + [Dihydrolipoyllysine-residue succinyltransferase] S-succinyldihydrolipoyllysine (R02570, EC 2.3.1.61). Catalysed by 2-oxoglutarate dehydrogenase E2 component (dihydrolipoamide succinyltransferase): WM2015_1530.

## Modules complete in this genome
Glycine cleavage system (M00621)
Pyruvate oxidation, pyruvate => acetyl-CoA (M00307)
Lipoic acid biosynthesis, plants and bacteria, octanoyl-ACP => dihydrolipoyl-E2/H (M00881)
